# Cell cycle organisation > cytokinesis

Organism: Sequoiadendron giganteum
Source: MapMan bin assignment (PLAZA 5.0)

Cell cycle organisation > cytokinesis > preprophase microtubule organization (11):
SEGI_02636, SEGI_13922, SEGI_16535, SEGI_17249, SEGI_19336, SEGI_29841, SEGI_35779, SEGI_36261, SEGI_40176, SEGI_40356, SEGI_41162

Cell cycle organisation > cytokinesis > cell-plate formation (19):
SEGI_01703, SEGI_03635, SEGI_05986, SEGI_06431, SEGI_06627, SEGI_10287, SEGI_12220, SEGI_13368, SEGI_14835, SEGI_15171, SEGI_16447, SEGI_26778, SEGI_34298, SEGI_34611, SEGI_35709, SEGI_38022, SEGI_38503, SEGI_38671, SEGI_39288

Cell cycle organisation > cytokinesis > phragmoplast microtubule organization (15):
SEGI_19035, SEGI_13239, SEGI_20489, SEGI_02807, SEGI_31933, SEGI_19119, SEGI_34091, SEGI_32529, SEGI_25573, SEGI_16099, SEGI_02951, SEGI_24565, SEGI_11487, SEGI_01676, SEGI_29324

Cell cycle organisation > cytokinesis > phragmoplast disassembly (6):
SEGI_00281, SEGI_07335, SEGI_13422, SEGI_29237, SEGI_34806, SEGI_36489

Cell cycle organisation > cytokinesis > endoplasmic reticulum (ER) reorganisation (15):
SEGI_09329 SEGI_15957 SEGI_20192 SEGI_39669 SEGI_13876 SEGI_11249 SEGI_29677 SEGI_31224 SEGI_29896 SEGI_10815 SEGI_24027 SEGI_14156 SEGI_37153 SEGI_20222 SEGI_13992

Identifier: 13.4
Parent bin: Cell cycle organisation
Child terms with annotated genes: Cell cycle organisation > cytokinesis > preprophase microtubule organization (11); Cell cycle organisation > cytokinesis > cell-plate formation (19); Cell cycle organisation > cytokinesis > phragmoplast microtubule organization (15); Cell cycle organisation > cytokinesis > phragmoplast disassembly (6); Cell cycle organisation > cytokinesis > endoplasmic reticulum (ER) reorganisation (15)
